Arginine biosynthesis - Pelodiscus sinensis (Chinese soft-shelled turtle)
KEGG pathway pss00220
Organism: Pelodiscus sinensis (Chinese soft-shelled turtle) (Eukaryotes > Animals > Reptiles > Testudines)
The steps and any description are KEGG's general ones. This genome's genes are matched to them by orthology.
Class: Metabolism > Amino acid metabolism

## Urea cycle (module M00029, complete in this genome)
Step 1: Ammonia => Carbamoyl phosphate. 2 ATP + Ammonia + CO2 + H2O <=> 2 ADP + Orthophosphate + Carbamoyl phosphate (R00149, EC 6.3.4.16). Catalysed by carbamoyl-phosphate synthase (ammonia): CPS1 (102462440).
Step 2: Carbamoyl phosphate + L-Ornithine => L-Citrulline. Carbamoyl phosphate + L-Ornithine <=> Orthophosphate + L-Citrulline (R01398, EC 2.1.3.3). Catalysed by ornithine carbamoyltransferase: OTC (102456669).
Step 3: L-Citrulline + L-Aspartate => N-(L-Arginino)succinate. ATP + L-Citrulline + L-Aspartate <=> AMP + Diphosphate + N-(L-Arginino)succinate (R01954, EC 6.3.4.5). Catalysed by argininosuccinate synthase: ASS1 (102452838).
Step 4: N-(L-Arginino)succinate => L-Arginine + Fumarate. N-(L-Arginino)succinate <=> Fumarate + L-Arginine (R01086, EC 4.3.2.1). Catalysed by argininosuccinate lyase: ASL (102454761).
Step 5: L-Arginine => L-Ornithine + Urea. L-Arginine + H2O <=> L-Ornithine + Urea (R00551, EC 3.5.3.1). Catalysed by arginase: ARG1 (102449673), ARG2 (102454678).

## Ornithine-ammonia cycle (module M00978, partly present)
Step 1: Ammonia => L-Glutamine. ATP + L-Glutamate + Ammonia <=> ADP + Orthophosphate + L-Glutamine (R00253, EC 6.3.1.2). Catalysed by glutamine synthetase: GLUL (102443909), 102449981.
Step 2: L-Glutamine => Carbamoyl phosphate. 2 ATP + L-Glutamine + HCO3- + H2O <=> 2 ADP + Orthophosphate + L-Glutamate + Carbamoyl phosphate (R00575, EC 6.3.5.5). Catalysed by carbamoyl-phosphate synthase / aspartate carbamoyltransferase / dihydroorotase: CAD (142823439).
Step 3: Carbamoyl phosphate => L-Citrulline. Reaction R01398 (OTC), as in step 2 of module M00029.
Step 4: L-Citrulline => N-(L-Arginino)succinate. Reaction R01954 (ASS1), as in step 3 of module M00029.
Step 5: N-(L-Arginino)succinate => L-Arginine. Reaction R01086 (ASL), as in step 4 of module M00029.
Step 6: L-Arginine => CO2 + Ammonia. Reaction R13308. No gene is listed for this step.

## Further reactions
L-Glutamate => N-Acetyl-L-glutamate. Acetyl-CoA + L-Glutamate <=> CoA + N-Acetyl-L-glutamate (R00259, EC 2.3.1.1). Catalysed by N-acetylglutamate synthase: NAGS (102446110).
N-Acetylornithine => L-Ornithine. N-Acetylornithine + H2O <=> Acetate + L-Ornithine (R00669, EC 3.5.1.14). Catalysed by aminoacylase: ACY1 (102455304).
L-Glutamate <=> Ammonia. L-Glutamate + NAD+ + H2O <=> 2-Oxoglutarate + Ammonia + NADH + H+ (R00243, EC 1.4.1.3). Catalysed by glutamate dehydrogenase (NAD(P)+): 102449651, GLUD1 (102452440).
L-Glutamate <=> Ammonia. L-Glutamate + NADP+ + H2O <=> 2-Oxoglutarate + Ammonia + NADPH + H+ (R00248, EC 1.4.1.3). Catalysed by glutamate dehydrogenase (NAD(P)+): 102449651, GLUD1.
L-Arginine <=> L-Citrulline. 2 L-Arginine + 4 Oxygen + 3 NADPH + 3 H+ <=> 2 Nitric oxide + 2 L-Citrulline + 3 NADP+ + 4 H2O (R00557, EC 1.14.13.39). Catalysed by nitric-oxide synthase, brain: NOS1 (102444149); nitric-oxide synthase, inducible: NOS2 (102446334).
L-Glutamine => Ammonia. L-Glutamine + H2O <=> L-Glutamate + Ammonia (R00256, EC 3.5.1.2, 6.3.5.5). Catalysed by glutaminase: GLS (102462340); carbamoyl-phosphate synthase / aspartate carbamoyltransferase / dihydroorotase: CAD.
2-Oxoglutarate => L-Glutamate. L-Alanine + 2-Oxoglutarate <=> Pyruvate + L-Glutamate (R00258, EC 2.6.1.2). Catalysed by alanine transaminase: GPT2 (102458275).
2-Oxoglutarate => L-Glutamate. L-Aspartate + 2-Oxoglutarate <=> Oxaloacetate + L-Glutamate (R00355, EC 2.6.1.1). Catalysed by aspartate aminotransferase, cytoplasmic: GOT1 (102459319), GOT1L1 (102462952); aspartate aminotransferase, mitochondrial: GOT2 (102447367).

## Modules complete in this genome
Urea cycle (M00029)
Arginine biosynthesis, ornithine => arginine (M00844)
